# Multi-process regulation > Programmed Cell Death (PCD) system

Organism: Solanum tuberosum
Source: MapMan bin assignment (PLAZA 5.0)

Multi-process regulation > Programmed Cell Death (PCD) system > PCD regulatory protein (LSD/LOL) (3):
- LOC102593239 (uncharacterized LOC102593239)
- LOC102593263 (protein LOL1)
- LSD1 (protein LSD1)

Multi-process regulation > Programmed Cell Death (PCD) system > PCD regulatory factor (ILP) (2):
- LOC102581153 (uncharacterized LOC102581153)
- LOC102604724 (uncharacterized LOC102604724)

Multi-process regulation > Programmed Cell Death (PCD) system > PCD regulatory protein (CAD1) (3):
LOC102587695, LOC102588070, PGSC0003DMG400008405

Multi-process regulation > Programmed Cell Death (PCD) system > PCD regulatory protein (NSL1) (1):
LOC102602691

Multi-process regulation > Programmed Cell Death (PCD) system > LSD-interacting PCD regulatory protein (GILP) (1):
- LOC102606262 (uncharacterized LOC102606262)

Multi-process regulation > Programmed Cell Death (PCD) system > PCD suppressor (BI-1) (1):
PGSC0003DMG400026250

Multi-process regulation > Programmed Cell Death (PCD) system > vacuole-mediated cell death (17):
- LOC102580817 (xylem cysteine proteinase 1)
- LOC102582386 (metacaspase-4-like)
- LOC102586252 (metacaspase-1-like)
- LOC102590125 (metacaspase-1)
- LOC102595692 (metacaspase-1-like)
- LOC102596720 (vacuolar-processing enzyme-like)
- LOC102602646 (metacaspase-9)
- LOC102603914 (xylem cysteine proteinase 1-like)
- LOC102605981 (metacaspase-3-like)
- PGSC0003DMG400002205
- PGSC0003DMG400002206
- PGSC0003DMG400004739
- PGSC0003DMG400012553
- PGSC0003DMG400013824
- PGSC0003DMG400013831
- PGSC0003DMG400039318
- VPE2 (vacoular processing enzyme 2)

Multi-process regulation > Programmed Cell Death (PCD) system > BON-interacting PCD co-suppressor (BAP) (1):
PGSC0003DMG400027781

Multi-process regulation > Programmed Cell Death (PCD) system > PCD suppressor protein kinase (ADI3) (2):
LOC102599591 LOC102604227

Multi-process regulation > Programmed Cell Death (PCD) system > PCD regulatory factor (PDCD5) (1):
- LOC102592706 (DNA-binding protein DDB_G0278111)

Multi-process regulation > Programmed Cell Death (PCD) system > CPR5-CKI signalling pathway (3):
LOC102588379 PGSC0003DMG400027330 LOC102600009

Identifier: 27.2
Parent bin: Multi-process regulation
Child terms with annotated genes: Multi-process regulation > Programmed Cell Death (PCD) system > PCD regulatory protein (LSD/LOL) (3); Multi-process regulation > Programmed Cell Death (PCD) system > PCD regulatory factor (ILP) (2); Multi-process regulation > Programmed Cell Death (PCD) system > PCD regulatory protein (CAD1) (3); Multi-process regulation > Programmed Cell Death (PCD) system > PCD regulatory protein (NSL1) (1); Multi-process regulation > Programmed Cell Death (PCD) system > LSD-interacting PCD regulatory protein (GILP) (1); Multi-process regulation > Programmed Cell Death (PCD) system > PCD suppressor (BI-1) (1); Multi-process regulation > Programmed Cell Death (PCD) system > vacuole-mediated cell death (17); Multi-process regulation > Programmed Cell Death (PCD) system > BON-interacting PCD co-suppressor (BAP) (1); Multi-process regulation > Programmed Cell Death (PCD) system > PCD suppressor protein kinase (ADI3) (2); Multi-process regulation > Programmed Cell Death (PCD) system > PCD regulatory factor (PDCD5) (1); Multi-process regulation > Programmed Cell Death (PCD) system > CPR5-CKI signalling pathway (3)
